MapMan bin: Protein modification > phosphorylation > protein serine/threonine phosphatase superfamily > PPP Fe-Zn-dependent phosphatase families > PPKL-class phosphatase (BSU/BSL)
Species: Malus domestica
Database: MapMan bin assignment (PLAZA 5.0)
Identifier: 18.4.25.1.7
Parent bin: Protein modification > phosphorylation > protein serine/threonine phosphatase superfamily > PPP Fe-Zn-dependent phosphatase families

Genes assigned to this bin (4):
- MD03G1156600
- MD03G1274100
- MD11G1174100
- MD11G1296400
